# beta-Lactam resistance - Prevotella herbatica
KEGG pathway pher01501
Organism: Prevotella herbatica (Prokaryotes > Bacteria > Bacteroidota > Prevotella)
Genes are placed on KEGG's reference pathway by orthology. The organism may not use every step.
Class: Human Diseases > Drug resistance: antimicrobial

## Interactions and regulation (reference wiring, genes placed by orthology)
  prwr041_09390 [penP] inhibits beta-Lactam antibiotics.
  beta-Lactam antibiotics inhibits mrcA/prwr041_23630 [mrcA], prwr041_16730 [mrdA], prwr041_13820 [ftsI] and the complex of prwr041_06810 [acrB] group (prwr041_06810 [acrB], prwr041_13130 [acrB], prwr041_18610 [acrB], prwr041_19260 [acrB], prwr041_20040 [acrB]) + prwr041_06830 [acrA] group (prwr041_06830 [acrA], prwr041_13140 [acrA], prwr041_18600 [acrA], prwr041_19250 [acrA], prwr041_20050 [acrA]) + prwr041_02730 [tolC] group (prwr041_02730 [tolC], prwr041_06080 [tolC], prwr041_10420 [tolC], prwr041_13120 [tolC], prwr041_19270 [tolC], prwr041_20060 [tolC], prwr041_21120 [tolC], prwr041_06800 [oprM], prwr041_18620 [oprM]).
  beta-Lactam antibiotics indirectly activates prwr041_02510 [ampG].
  beta-Lactam antibiotics activates prwr041_03130 [blaR1].
  prwr041_03130 [blaR1] inhibits prwr041_03120 [blaI].
  prwr041_03120 [blaI] represses expression of prwr041_09390 [penP].

## Genes
  prwr041_02510: MFS transporter [K08218]
  prwr041_03130: cell envelope biogenesis protein TonB [K02172]
  prwr041_03120: transcriptional regulator [K02171]
  prwr041_09390: CepA family class A extended-spectrum beta-lactamase [K17836; EC 3.5.2.6]
  prwr041_06830: hypothetical protein [K03585]
  prwr041_13140: lipoprotein [K03585]
  prwr041_18600: hemolysin D [K03585]
  prwr041_19250: hemolysin secretion protein D [K03585]
  prwr041_20050: RND transporter [K03585]
  prwr041_06810: multidrug transporter AcrB [K18138]
  prwr041_13130: transporter [K18138]
  prwr041_18610: multidrug transporter AcrB [K18138]
  prwr041_19260: multidrug transporter AcrB [K18138]
  prwr041_20040: multidrug transporter AcrB [K18138]
  prwr041_06800: multidrug transporter [K18139]
  prwr041_18620: RND transporter [K18139]
  prwr041_02730: alkaline protease [K12340]
  prwr041_06080: membrane protein [K12340]
  prwr041_10420: transporter [K12340]
  prwr041_13120: protein CyaE [K12340]
  prwr041_19270: TolC family protein [K12340]
  prwr041_20060: transporter [K12340]
  prwr041_21120: transporter [K12340]
  prwr041_23630: penicillin-binding protein 1A [K05366; EC 2.4.99.28, 3.4.16.4]
  mrcA (prwr041_24790): penicillin-binding protein 1A [K05366; EC 2.4.99.28, 3.4.16.4]
  prwr041_16730: penicillin-binding protein 2 [K05515; EC 3.4.16.4]
  prwr041_13820: penicillin-binding protein [K03587; EC 3.4.16.4]

## Modules complete in this genome
  beta-Lactam resistance, Bla system (M00627)
